Toluene degradation - Streptomyces clavuligerus
KEGG pathway sclf00623
Organism: Streptomyces clavuligerus (Prokaryotes > Bacteria > Actinomycetota > Streptomyces)
Derived from the reference map by orthology, which does not show that the pathway is active here.
Class: Metabolism > Xenobiotics biodegradation and metabolism

[Reactions]
- 3-Methyl-cis,cis-hexadienedioate => 4-Methylmuconolactone. 4-Methylmuconolactone <=> 3-Methyl-cis,cis-hexadienedioate (R05300, EC 5.5.1.1). Catalysed by muconate cycloisomerase: BB341_02710.
- 3-Methyl-cis,cis-hexadienedioate <=> 3-Methylmuconolactone (R09229, EC 5.5.1.1). Catalysed by muconate cycloisomerase: BB341_02710.
- 3-Chloro-2-methyldienelactone => 3-Chloro-2-methylmaleylacetate. 3-Chloro-2-methyldienelactone + H2O <=> 3-Chloro-2-methylmaleylacetate (R09220, EC 3.1.1.45). Catalysed by carboxymethylenebutenolidase: BB341_28325.
- 2-Chloro-5-methyl-cis-dienelactone => 2-Chloro-5-methylmaleylacetate. 2-Chloro-5-methyl-cis-dienelactone + H2O <=> 2-Chloro-5-methylmaleylacetate (R09222, EC 3.1.1.45). Catalysed by carboxymethylenebutenolidase: BB341_28325.
